Pathway: Cationic antimicrobial peptide (CAMP) resistance - Serratia symbiotica
KEGG pathway ssz01503
Organism: Serratia symbiotica (Prokaryotes > Bacteria > Enterobacteria > Serratia)
Projected from a reference pathway through KEGG orthologs, so not all of it need apply to this organism.
Class: Human Diseases > Drug resistance: antimicrobial

Interactions and regulation (reference wiring, genes placed by orthology):
- lpxA activates KDO2-lipid A.

Genes:
- amiB (SCc_082): N-acetylmuramoyl-l-alanine amidase II [K01448; EC 3.5.1.28]
- htrA (SCc_148): periplasmic serine protease Do, heat shock protein [K04771; EC 3.4.21.107]
- dsbA (SCc_767): periplasmic protein disulfide isomerase I [K03673; EC 1.8.4.15]
- tolC (SCc_599): outer membrane channel protein [K12340]
- lpxA (SCc_217): UDP-N-acetylglucosamine acyltransferase [K00677; EC 2.3.1.129]
